Phosphotransferase system (PTS) - Uncultured Sphingopyxis sp. UC10
KEGG pathway sphu02060
Organism: Uncultured Sphingopyxis sp. UC10 (Prokaryotes > Bacteria > Alphaproteobacteria > Sphingopyxis)
The steps and any description are KEGG's general ones. This genome's genes are matched to them by orthology.
Class: Environmental Information Processing > Membrane transport

## Interactions and regulation (reference wiring, genes placed by orthology)
ptsH activates nagE and SPPYR_0086 [manXa] by phosphorylation.
SPPYR_0086 [manXa] is linked to D-Mannose 6-phosphate (relation type not given).
nagE is linked to N-Acetyl-D-glucosamine 6-phosphate (relation type not given).
D-Mannose is linked to SPPYR_0086 [manXa] (relation type not given).
N-Acetyl-D-glucosamine is linked to nagE (relation type not given).
Nitrogen is linked to ptsN (relation type not given).

## Genes
ptsH (SPPYR_0085): Phosphocarrier protein HPr [K02784]
nagE (SPPYR_0952): PTS system N-acetylglucosamine-specific EIICBA component [Includes: N-acetylglucosamine permease IIC component; N-acetylglucosamine-specific phosphotransferase enzyme IIB component; N-acetylglucosamine-specific phosphotransferase enzyme IIA component] [K02804; EC 2.7.1.193]
SPPYR_0086: PTS system fructose subfamily IIA component [K02793; EC 2.7.1.191]
SPPYR_0953: Phosphoenolpyruvate-protein phosphotransferase [K23993; EC 2.7.3.9, 2.7.1.202]
SPPYR_0598: PTSINtr with GAF domain, PtsP [K08484; EC 2.7.3.9]
ptsN (SPPYR_3643): Nitrogen regulatory protein [K02806; EC 2.7.1.-]
